Phosphatidylglycerol biosynthesis in Bdellovibrio bacteriovorus

Class: Phospholipid metabolism. Proteins placed by automatic annotation (unreviewed entries).

Other members. Genes: AZI86_09025 (A0A150WRK3)
